Clusters of the STRING functional association network
Organism: Pyrobaculum aerophilum str. IM2

Mixed, incl. Methyltransferase complex, and tRNA thiolation protein, TtcA/Ctu1 type: PAE_RS07150, PAE_RS07155, PAE_RS12500, kptA, PAE_RS12510
Mixed, incl. HIT-like domain, and Small-subunit processome: PAE_RS12145, PAE_RS12150, PAE_RS12155, PAE_RS12160, PAE_RS12165
Mixed, incl. EKC/KEOPS complex, and Protein of unknown function DUF996: PAE_RS03685, cgi121, PAE_RS07250, PAE_RS13655, PAE_RS08120, kae1, PAE_RS08140, PAE_RS08145
Mixed, incl. Regulator of K+ conductance, C-terminal, and Carbohydrate binding: PAE_RS05690, PAE_RS05705, PAE_RS08090, PAE_RS10360, PAE_RS10365, PAE_RS10370
Mostly uncharacterized, incl. Metal ion transmembrane transporter activity, and Acyltransferase: PAE_RS01835, PAE_RS01845, rgy, PAE1290, PAE_RS13965, PAE_RS04215, PAE_RS04500, PAE_RS04510, PAE_RS04530, PAE_RS04540, PAE_RS05265, PAE_RS13515, PAE_RS13520, PAE_RS05275, PAE_RS05390, amzA, PAE_RS06865, PAE_RS06870, PAE_RS06875, PAE_RS08175, PAE_RS08180, PAE_RS08185, PAE_RS09255, PAE_RS09260, PAE_RS09695, PAE_RS10430, PAE_RS10435, PAE_RS10440, PAE_RS10695, PAE_RS10700, PAE_RS10705, PAE_RS11090, PAE_RS12450, PAE_RS12455, PAE_RS12460, PAE_RS12465, PAE_RS12470, PAE_RS12475, PAE_RS12480, PAE_RS12485, PAE_RS12490, PAE_RS12495
Mostly uncharacterized, incl. Acyltransferase, and Protease: rgy, PAE_RS04500, PAE_RS04510, PAE_RS04530, PAE_RS04540, PAE_RS05390, amzA, PAE_RS06865, PAE_RS06870, PAE_RS06875, PAE_RS08175, PAE_RS08180, PAE_RS08185, PAE_RS09695, PAE_RS10430, PAE_RS10435, PAE_RS10440, PAE_RS10695, PAE_RS10700, PAE_RS10705, PAE_RS11090, PAE_RS12450, PAE_RS12455, PAE_RS12460, PAE_RS12465, PAE_RS12470, PAE_RS12475, PAE_RS12480, PAE_RS12485, PAE_RS12490, PAE_RS12495
Mostly uncharacterized, incl. Acyltransferase, and Peptidase M42: PAE_RS04500, PAE_RS04510, PAE_RS04530, PAE_RS04540, PAE_RS05390, PAE_RS08175, PAE_RS08180, PAE_RS08185, PAE_RS09695, PAE_RS12450, PAE_RS12455, PAE_RS12460, PAE_RS12465, PAE_RS12470, PAE_RS12475, PAE_RS12480, PAE_RS12485, PAE_RS12490, PAE_RS12495
Mixed, incl. Zinc finger domain, and Metal ion transmembrane transporter activity: PAE_RS12450, PAE_RS12455, PAE_RS12460, PAE_RS12465, PAE_RS12470, PAE_RS12475
Mixed, incl. RNA polymerase sigma factor, region 3/4-like, and 3 iron, 4 sulfur cluster binding: PAE_RS05390, PAE_RS08175, PAE_RS08180, PAE_RS08185, PAE_RS09695
Mostly uncharacterized, incl. B3/4 domain, and UPF0759 superfamily: rgy, amzA, PAE_RS06865, PAE_RS06870, PAE_RS06875, PAE_RS10430, PAE_RS10435, PAE_RS10440, PAE_RS10695, PAE_RS10700, PAE_RS10705, PAE_RS11090
Mixed, incl. B3/4 domain, and DNA topoisomerase, type IA, central: rgy, amzA, PAE_RS10695, PAE_RS10700, PAE_RS10705
Mixed, incl. Calcium channel activity, and PaRep2b: PAE1290, PAE_RS13965, PAE_RS04215, PAE_RS05265, PAE_RS13515, PAE_RS13520, PAE_RS05275
Mixed, incl. Type II/IV secretion system protein, and ADC synthase: rimI, PAE_RS02435, PAE_RS02440, PAE_RS02450, tgtA, PAE_RS06955, PAE_RS06960, PAE_RS06965, PAE_RS06970, PAE_RS06975, PAE_RS09275, PAE_RS09280, PAE_RS09285, PAE_RS09290, PAE_RS09295, PAE_RS09300
Mixed, incl. Type II/IV secretion system protein, and ADC synthase: rimI, PAE_RS02435, PAE_RS02440, PAE_RS02450, tgtA, PAE_RS09275, PAE_RS09280, PAE_RS09285, PAE_RS09290, PAE_RS09295, PAE_RS09300
Mixed, incl. ADC synthase, and Type II/IV secretion system protein: PAE_RS09275, PAE_RS09280, PAE_RS09285, PAE_RS09290, PAE_RS09295, PAE_RS09300
Mixed, incl. NatA complex, and Type II/IV secretion system protein: rimI, PAE_RS02435, PAE_RS02440, PAE_RS02450, tgtA
Mixed, incl. Virion, and TBP-class protein binding: PAE_RS06955, PAE_RS06960, PAE_RS06965, PAE_RS06970, PAE_RS06975
ABC transporters, and CBS domain: PAE_RS03460, PAE_RS03470, PAE_RS04545, PAE_RS04550, PAE_RS04555, PAE_RS04560, PAE_RS04565, PAE_RS04570, PAE_RS04575, pstB, PAE_RS04585, pstC, pstS, PAE_RS04600, PAE_RS04610, PAE_RS04615, PAE_RS04620, PAE_RS04625, PAE_RS04630, PAE_RS04635, PAE_RS06170, PAE_RS06785, PAE_RS06800, PAE_RS06835, PAE_RS06840, PAE_RS06845, PAE_RS06850, PAE_RS06855, PAE_RS08245, PAE_RS08250, PAE_RS09020, PAE_RS09030, PAE_RS09035, PAE_RS09040, PAE_RS09595, PAE_RS13705, PAE_RS09605, PAE_RS09620, PAE_RS10845, PAE_RS11160, PAE_RS11165, PAE_RS11455, PAE_RS11460, PAE_RS11465, PAE_RS11470
Amino acid transport, and ABC transporter, permease: PAE_RS04555, PAE_RS04560, PAE_RS04565, PAE_RS04570, PAE_RS04575, PAE_RS06785, PAE_RS06800, PAE_RS06835, PAE_RS06840, PAE_RS06845, PAE_RS06850, PAE_RS06855, PAE_RS08245, PAE_RS08250, PAE_RS11160, PAE_RS11165, PAE_RS11455, PAE_RS11460, PAE_RS11465, PAE_RS11470
Amino acid transport, and ABC transporter, permease: PAE_RS04555, PAE_RS04560, PAE_RS04565, PAE_RS04570, PAE_RS04575, PAE_RS06835, PAE_RS06840, PAE_RS06845, PAE_RS06850, PAE_RS06855, PAE_RS11455, PAE_RS11460, PAE_RS11465, PAE_RS11470
Structural molecule activity: fusA, rpl30e, rpl18e, rps9, rps7, rpl2, rps17e, rps2, rpl14e, eIF1A, rps5, rpl30, rps6e, infB, rpl13e, rpl12, rps19, rpl29, rps3, rpl22, rpl15e, rpl3, rpl4, rpl23, rps14, rps8, rpl32e, rpl19e, rpl18, proS, PAE_RS07160, rpl37ae, rpl6, gltX, rpl44e, rpl39e, rps4, rps13, rpl31e, rpl18a, rpl1, rpl10, rpl14, rps11, ribL34e, rpl40e, rpl24, rps4e, rps8e, rpl21e, rps28e, rpl24e, rpl7ae, rpl15, rps3ae, rps15, rpl10e, rpl5
Amino acid transport: PAE_RS04555, PAE_RS04560, PAE_RS04565, PAE_RS04570, PAE_RS04575
Amino acid transport: PAE_RS06835, PAE_RS06840, PAE_RS06845, PAE_RS06850, PAE_RS06855
Ribosome: fusA, rpl30e, rpl18e, rps9, rps7, rpl2, rps17e, rps2, rpl14e, eIF1A, rps5, rpl30, rps6e, infB, rpl13e, rpl12, rps19, rpl29, rps3, rpl22, rpl15e, rpl3, rpl23, rps14, rps8, rpl32e, rpl19e, rpl18, PAE_RS07160, rpl37ae, rpl6, rpl44e, rps4, rps13, rpl31e, rpl18a, rpl1, rpl14, rps11, ribL34e, rpl40e, rpl24, rps4e, rps8e, rpl21e, rps28e, rpl24e, rpl7ae, rpl15, rps3ae, rps15, rpl5
Mixed, incl. Phosphate ion transport, and Cellular ion homeostasis: PAE_RS03460, PAE_RS03470, PAE_RS04545, PAE_RS04550, pstB, PAE_RS04585, pstC, pstS, PAE_RS04600, PAE_RS04610, PAE_RS04615, PAE_RS04620, PAE_RS04625, PAE_RS04630, PAE_RS04635, PAE_RS06170, PAE_RS09020, PAE_RS09030, PAE_RS09035, PAE_RS09040, PAE_RS10845
Mixed, incl. Phosphate ion transport, and PhoU-like domain superfamily: PAE_RS04545, PAE_RS04550, pstB, PAE_RS04585, pstC, pstS, PAE_RS06170, PAE_RS09020, PAE_RS09030, PAE_RS09035, PAE_RS09040, PAE_RS10845
Phosphate ion transport: PAE_RS04545, pstB, PAE_RS04585, pstC, pstS
Ribosome: fusA, rpl18e, rps7, rpl2, rps17e, rpl14e, rps5, rpl30, rps6e, rpl13e, rpl12, rps19, rpl29, rps3, rpl22, rpl15e, rpl3, rps14, rps8, rpl32e, rpl19e, rpl18, PAE_RS07160, rpl37ae, rpl6, rpl44e, rps4, rps13, rpl31e, rpl18a, rpl1, rpl14, rps11, ribL34e, rpl40e, rpl24, rps4e, rpl21e, rps28e, rpl24e, rpl7ae, rpl15, rps3ae, rps15, rpl5
Ribosome: fusA, rpl18e, rps7, rpl2, rpl14e, rps5, rpl30, rps19, rpl29, rps3, rpl22, rpl3, rps14, rps8, rpl32e, PAE_RS07160, rpl37ae, rpl6, rpl44e, rps4, rps13, rpl31e, rpl1, rpl14, rps11, ribL34e, rpl40e, rpl24, rps4e, rpl21e, rps28e, rpl24e, rpl7ae, rpl15, rps3ae, rps15, rpl5
SWIM zinc finger, and Transmembrane: PAE_RS04615, PAE_RS04620, PAE_RS04625, PAE_RS04630, PAE_RS04635
Mixed, incl. Latent infection - Other responses of Mtb to phagocytosis, and Amide transport: PAE_RS01900, PAE_RS01905, PAE_RS01910, PAE_RS01915, PAE_RS04220, PAE_RS04225, PAE_RS04230, PAE_RS04235, PAE_RS04240, PAE_RS04245, PAE_RS04250, PAE_RS04255, PAE_RS04800, PAE_RS06525, PAE_RS06530, PAE_RS06535, PAE_RS06540, PAE_RS06545, PAE_RS06550, PAE_RS06560, PAE_RS06565, PAE_RS06620, PAE_RS06630, PAE_RS06885, PAE_RS07970, PAE_RS07975, PAE_RS07980, PAE_RS09925, PAE_RS09930, PAE_RS09935, PAE_RS09950, PAE_RS09955, PAE_RS10460, PAE_RS10465, PAE_RS11305, PAE_RS11310, PAE_RS11315, PAE_RS11320
Latent infection - Other responses of Mtb to phagocytosis, and Amide transport: PAE_RS04220, PAE_RS04225, PAE_RS04230, PAE_RS04235, PAE_RS04240, PAE_RS04245, PAE_RS04250, PAE_RS04255, PAE_RS04800, PAE_RS06620, PAE_RS06630, PAE_RS07970, PAE_RS07975, PAE_RS07980, PAE_RS10460, PAE_RS10465, PAE_RS11305, PAE_RS11310, PAE_RS11315, PAE_RS11320
Latent infection - Other responses of Mtb to phagocytosis, and Amide transport: PAE_RS04220, PAE_RS04225, PAE_RS04230, PAE_RS04235, PAE_RS04240, PAE_RS04245, PAE_RS07970, PAE_RS07975, PAE_RS07980, PAE_RS10460, PAE_RS10465, PAE_RS11310, PAE_RS11315
Latent infection - Other responses of Mtb to phagocytosis, and Oligopeptide/dipeptide transporter, C-terminal region: PAE_RS07970, PAE_RS07975, PAE_RS07980, PAE_RS10460, PAE_RS10465, PAE_RS11310, PAE_RS11315
Amide transport, and ABC transporter type 1, GsiC-like, N-terminal domain: PAE_RS04225, PAE_RS04230, PAE_RS04235, PAE_RS04240, PAE_RS04245
Mixed, incl. Ligand-gated channel activity, and TatD related DNase: PAE_RS06525, PAE_RS06530, PAE_RS06535, PAE_RS06540, PAE_RS06545, PAE_RS06550, PAE_RS06560, PAE_RS06565, PAE_RS06885, PAE_RS09925, PAE_RS09930, PAE_RS09935, PAE_RS09950, PAE_RS09955
Mixed, incl. TatD related DNase, and Ligand-gated channel activity: PAE_RS06525, PAE_RS06530, PAE_RS06535, PAE_RS06540, PAE_RS06545, PAE_RS06550, PAE_RS06885
Mixed, incl. Ligand-gated channel activity, and P-loop containing nucleoside triphosphate hydrolase: PAE_RS09925, PAE_RS09930, PAE_RS09935, PAE_RS09950, PAE_RS09955
Mostly uncharacterized, incl. DEAD/DEAH box helicase domain, and DNA repair: PAE_RS02625, PAE_RS04045, PAE_RS04050, ogt, PAE_RS06590, PAE_RS06595, PAE_RS06605, PAE_RS06610, PAE_RS07440, PAE_RS07445, rimI, PAE_RS07455, PAE_RS07460, PAE_RS07465, PAE_RS07475, PAE_RS07860, PAE_RS07865, PAE2516, PAE_RS08420, nnr, PAE_RS10875, PAE_RS10880, PAE_RS10885, PAE_RS10890, PAE_RS11345, cca, thpR, PAE_RS11360, sfsA
Mostly uncharacterized, incl. Potassium, and NatA complex: PAE_RS02625, ogt, PAE_RS06590, PAE_RS06595, PAE_RS06605, PAE_RS06610, PAE_RS07440, PAE_RS07445, rimI, PAE_RS07455, PAE_RS07460, PAE_RS07465, PAE_RS07475, PAE_RS07860, PAE_RS07865, PAE2516, PAE_RS08420, nnr
